5-phospho-alpha-D-ribose 1-diphosphate biosynthesis in Aneurinibacillus migulanus

Class: Metabolic intermediate biosynthesis. Proteins placed by automatic annotation (unreviewed entries).

Sub-pathway: 5-phospho-alpha-D-ribose 1-diphosphate from D-ribose 5-phosphate (route I)
Step 1 of 1: ribose-phosphate diphosphokinase (EC 2.7.6.1). Genes: prs (AF333_31130, A0A0D1Y5U9)
  D-ribose 5-phosphate + ATP = 5-phospho-alpha-D-ribose 1-diphosphate + AMP + H(+) [RHEA:15609]

Not placed at a step:
Member: phosphopentomutase (EC 5.4.2.7). Genes: deoB (AF333_24400, A0A0D1W0I9)
  alpha-D-ribose 1-phosphate = D-ribose 5-phosphate [RHEA:18793]
  2-deoxy-alpha-D-ribose 1-phosphate = 2-deoxy-D-ribose 5-phosphate [RHEA:27658]
